Riboflavin biosynthesis in Ampelomyces quisqualis

Class: Cofactor biosynthesis. Proteins placed by automatic annotation (unreviewed entries).

Sub-pathway: 2-hydroxy-3-oxobutyl phosphate from D-ribulose 5-phosphate
Step 1 of 1: 3,4-dihydroxy-2-butanone-4-phosphate synthase (EC 4.1.99.12). Genes: BDU57DRAFT_524312 (A0A6A5QAH0)
  D-ribulose 5-phosphate = (2S)-2-hydroxy-3-oxobutyl phosphate + formate + H(+) [RHEA:18457]

Sub-pathway: riboflavin from 2-hydroxy-3-oxobutyl phosphate and 5-amino-6-(D-ribitylamino)uracil
Step 1 of 2: 6,7-dimethyl-8-ribityllumazine synthase (EC 2.5.1.78). Genes: BDU57DRAFT_437932 (A0A6A5QXL2)
  (2S)-2-hydroxy-3-oxobutyl phosphate + 5-amino-6-(D-ribitylamino)uracil = 6,7-dimethyl-8-(1-D-ribityl)lumazine + phosphate + 2 H2O + H(+) [RHEA:26152]
